Organism: Glycine max
Source: MapMan bin assignment (PLAZA 5.0)

Genes assigned to this bin (2):
- LOC100500054 (uncharacterized LOC100500054)
- LOC100500378 (uncharacterized LOC100500378)

MapMan bin: Vesicle trafficking > post-Golgi trafficking > clathrin coated vesicle (CCV) machinery > AP-2 cargo adaptor complex > small subunit sigma (AP2S)
Identifier: 22.3.1.3.4
Parent bin: Vesicle trafficking > post-Golgi trafficking > clathrin coated vesicle (CCV) machinery > AP-2 cargo adaptor complex
